One subsystem of EMBL GEMs Chryseobacterium molle DSM 18016, a genome-scale metabolic model of Chryseobacterium molle DSM 18016: 5 reactions and 5 genes.
The model file names no subsystems; reactions are grouped by the subsystem or pathway that their identifiers have in BiGG, VMH, KEGG or MetaCyc, so a group may be only a fragment of its pathway.

reaction | equation | compartment | EC | gene rule | PMID
Histidase r | L-Histidine -> Ammonium + Urocanate | cytosol | 4.3.1.3 | WP_072996734.1 | -
Urocanase | H2O + Urocanate -> 4-Imidazolone-5-propanoate | cytosol | 4.2.1.49 | WP_072996438.1 | -
Imidazolonepropionase | H2O + 4-Imidazolone-5-propanoate -> H+ + N-Formimidoyl-L-glutamate | cytosol | 3.5.2.7 | WP_072997480.1 | -
Formimidoylglutamase | H+ + H2O + N-Formimidoyl-L-glutamate -> L-Glutamate + Formamide | cytosol | 3.5.3.8 | WP_072997481.1 | -
Phosphoribosylpyrophosphate synthetase | ATP + Alpha-D-Ribose 5-phosphate <-> AMP + H+ + 5-Phospho-alpha-D-ribose 1-diphosphate | cytosol | 2.7.6.1 | WP_072996996.1 | -

Subsystem: Histidine metabolism